# Ccp110
Organism: Mus musculus (translated from human by orthology)
Identifier: Q7TSH4
Protein name: Centriolar coiled-coil protein of 110 kDa

Regulation collected from pathway and interaction resources:
Ccnf (Cyclin-F) inhibits Ccp110 [HINT, IntAct, SIGNOR; PMID 20596027, 22441691, 22632967]
Cdk2 (Cyclin-dependent kinase 2) inhibits Ccp110 [HPRD, HPRD-phos, PhosphoPoint, PhosphoSite, SIGNOR; PMID 12361598, 19413330, 26304236]
Plk4 (Serine/threonine-protein kinase PLK4) acts on Ccp110 [PhosphoSite, REACH, RLIMS-P, Sparser, Wang; PMID 28562169, 33777739]
Foxp3 (Forkhead box protein P3) regulates transcription of Ccp110 [HTRIdb; PMID 20554955]
Phosphorylation at Ser45 by Cdk2 [HPRD, KEA, PhosphoSite, SIGNOR; PMID 12361598]
Phosphorylation at Ser98 by Plk4 [PhosphoSite, REACH, RLIMS-P, Sparser; PMID 28562169, 33777739]
Phosphorylation at Ser170 by Cdk2 [HPRD, KEA, PhosphoSite, SIGNOR; PMID 12361598]
Phosphorylation at Ser194 by Cdk2 [HPRD, KEA, PhosphoSite, SIGNOR; PMID 12361598]
Phosphorylation at Ser364 by Cdk2 [HPRD, KEA, PhosphoSite, SIGNOR; PMID 12361598, 19413330]
Phosphorylation at Ser368 by Cdk2 [HPRD, KEA, PhosphoSite, SIGNOR; PMID 12361598, 19413330]
Phosphorylation at Ser370 by Cdk2 [HPRD, KEA, PhosphoSite, SIGNOR; PMID 12361598, 19413330]
Phosphorylation at Ser398 by Cdk2 [HPRD, KEA, PhosphoSite, SIGNOR; PMID 12361598]
Binding partners, no direction known: Cep290 [HINT, IntAct, Wang; PMID 18694559, 21620453, 22441691, 24421332, 26638075]; Cep76 [HINT, Wang; PMID 21620453, 22441691, 24421332]; Cep97 [HINT, IntAct, SPIKE; PMID 17719545, 18694559, 21620453, 22441691, 24421332, 35709258, 24981860]; Kif24 [HINT, IntAct; PMID 21620453, 24421332, 33961781, 35709258]; Map3k4 [SPIKE; PMID 20936779]; Mapk6 [SPIKE; PMID 20936779]; Pcm1 [HINT, Wang; PMID 24421332, 35709258]